EMBL GEMs Hahella ganghwensis DSM 17046: Valine, leucine and isoleucine degradation
Organism: Hahella ganghwensis DSM 17046
7 reactions and 6 genes.
The model file names no subsystems; reactions are grouped by the subsystem or pathway that their identifiers have in BiGG, VMH, KEGG or MetaCyc, so a group may be only a fragment of its pathway.

- H2O + 2-Methylprop-2-enoyl-CoA → (S)-3-Hydroxyisobutyryl-CoA in the cytosol. 3-hydroxyacyl-CoA dehydratase (3-hydroxyisobutyryl-CoA) (mitochondria) (EC 4.2.1.17), no gene assigned.
- H2O + Trans-2-Methylbut-2-enoyl-CoA ⇌ (S)-3-Hydroxy-2-methylbutyryl-CoA in the cytosol. 2 Methylprop 2 enoyl CoA  2 Methylbut 2 enoyl CoA (EC 4.2.1.17), encoded by WP_020407237.1.
- NAD+ + (S)-3-Hydroxy-2-methylbutyryl-CoA ⇌ H+ + NADH + 2-Methyl-3-acetoacetyl-CoA in the cytosol. 3 hydroxyacyl CoA dehydrogenase  2 Methylacetoacetyl CoA (EC 1.1.1.35), no gene assigned.
- CoA + 2-Methyl-3-acetoacetyl-CoA → Acetyl-CoA + Propanoyl-CoA in the cytosol. 2-Methylacetyl-CoA thiolase (EC 2.3.1.9), encoded by WP_020410032.1.
- 4-Methyl-2-oxopentanoate + CoA + NAD+ → CO2 + NADH + Isovaleryl-CoA in the cytosol. 2-oxoisovalerate dehydrogenase (acylating; 4-methyl-2-oxopentaoate) (EC 1.2.1.25), encoded by WP_020406437.1 and WP_020406438.1 and WP_020406439.1 and WP_020406440.1.
- 3-Methyl-2-oxobutanoate + CoA + NAD+ → CO2 + NADH + Isobutyryl-CoA in the cytosol. 2-oxoisovalerate dehydrogenase (acylating; 3-methyl-2-oxobutanoate) (EC 1.2.1.25), encoded by WP_020406437.1 and WP_020406438.1 and WP_020406439.1 and WP_020406440.1.
- (S)-3-Methyl-2-oxopentanoate + CoA + NAD+ → CO2 + NADH + 2-Methylbutanoyl-CoA in the cytosol. 2-oxoisovalerate dehydrogenase (acylating; 3-methyl-2-oxopentanoate) (EC 1.2.1.25), encoded by WP_020406437.1 and WP_020406438.1 and WP_020406439.1 and WP_020406440.1.